Thiamine diphosphate biosynthesis in Caldicellulosiruptor kronotskyensis 2002

Class: Cofactor biosynthesis. Proteins placed by automatic annotation (unreviewed entries).

Sub-pathway: thiamine phosphate from 4-amino-2-methyl-5-diphosphomethylpyrimidine and 4-methyl-5-(2-phosphoethyl)-thiazole
Step 1 of 1: thiamine phosphate synthase (EC 2.5.1.3). Genes: thiE (Calkro_2256, E4SH64)
  4-methyl-5-(2-phosphooxyethyl)-thiazole + 4-amino-2-methyl-5-(diphosphooxymethyl)pyrimidine + H(+) = thiamine phosphate + diphosphate [RHEA:22328]
  2-(2-carboxy-4-methylthiazol-5-yl)ethyl phosphate + 4-amino-2-methyl-5-(diphosphooxymethyl)pyrimidine + 2 H(+) = thiamine phosphate + CO2 + diphosphate [RHEA:47848]
  2-[(2R,5Z)-2-carboxy-4-methylthiazol-5(2H)-ylidene]ethyl phosphate + 4-amino-2-methyl-5-(diphosphooxymethyl)pyrimidine + 2 H(+) = thiamine phosphate + CO2 + diphosphate [RHEA:47844]

Not placed at a step:
Member: tRNA uracil 4-sulfurtransferase (EC 2.8.1.4). Genes: thiI (Calkro_1168, E4SD13)
  [ThiI sulfur-carrier protein]-S-sulfanyl-L-cysteine + a uridine in tRNA + 2 reduced [2Fe-2S]-[ferredoxin] + ATP + H(+) = [ThiI sulfur-carrier protein]-L-cysteine + a 4-thiouridine in tRNA + 2 oxidized [2Fe-2S]-[ferredoxin] + AMP + diphosphate [RHEA:24176]
  [ThiS sulfur-carrier protein]-C-terminal Gly-Gly-AMP + S-sulfanyl-L-cysteinyl-[cysteine desulfurase] + AH2 = [ThiS sulfur-carrier protein]-C-terminal-Gly-aminoethanethioate + L-cysteinyl-[cysteine desulfurase] + A + AMP + 2 H(+) [RHEA:43340]
Member: thiazole synthase (EC 2.8.1.10). Genes: Calkro_2259 (E4SH67)
  [ThiS sulfur-carrier protein]-C-terminal-Gly-aminoethanethioate + 2-iminoacetate + 1-deoxy-D-xylulose 5-phosphate = [ThiS sulfur-carrier protein]-C-terminal Gly-Gly + 2-[(2R,5Z)-2-carboxy-4-methylthiazol-5(2H)-ylidene]ethyl phosphate + 2 H2O + H(+) [RHEA:26297]
